Organism: Chitinophaga fulva. Proteins placed by automatic annotation (unreviewed entries).

Sub-pathway: L-lysine from L-alpha-aminoadipate (fungal route)
Step 3 of 3: saccharopine dehydrogenase (NAD(+), L-lysine-forming) (EC 1.5.1.7). Genes: HHL17_15655 (A0A848GJR0)
  L-saccharopine + NAD(+) + H2O = L-lysine + 2-oxoglutarate + NADH + H(+) [RHEA:12440]

Pathway: L-lysine biosynthesis via AAA pathway (amino-acid biosynthesis) in Chitinophaga fulva.
